Organism: Xenorhabdus beddingii. Proteins placed by automatic annotation (unreviewed entries).

Sub-pathway: formate from pyruvate
Step 1 of 1: formate C-acetyltransferase (EC 2.3.1.54). Genes: Xbed_00402 (A0A1Y2SRA8)
  formate + acetyl-CoA = pyruvate + CoA [RHEA:11844]

Pathway: pyruvate fermentation (fermentation) in Xenorhabdus beddingii.
